Pentose and glucuronate interconversion in Puniceicoccus vermicola

Class: Carbohydrate metabolism. Proteins placed by automatic annotation (unreviewed entries).

Member: glucuronate isomerase (EC 5.3.1.12). Genes: uxaC (H5P30_12355, A0A7X1E511)
  D-glucuronate = D-fructuronate [RHEA:13049]
Member: mannonate dehydratase (EC 4.2.1.8). Genes: H5P30_10475 (A0A7X1AYB1)
  D-mannonate = 2-dehydro-3-deoxy-D-gluconate + H2O [RHEA:20097]
Member: glucuronate isomerase (EC 5.3.1.12). Genes: uxaC (H5P30_08955, A0A7X1AXV8)
  aldehydo-D-galacturonate = keto-D-tagaturonate [RHEA:27702]
  D-glucuronate = D-fructuronate [RHEA:13049]
